CoA synthesis in Clostridium aerotolerans DSM 5434
Subsystem of AGORA2 Clostridium aerotolerans DSM 5434, a genome-scale metabolic model of Clostridium aerotolerans DSM 5434, version 2.01. It holds 8 reactions and 8 genes.

- apoprotein + CoA -> acyl carrier protein + H+ + adenosine 3,5-bismonophosphate(4-) in the cytosol. acyl-carrier protein synthase (EC 2.7.8.7), no gene assigned.
- 2-Dehydropantoate + H+ + NADPH <-> NADP+ + (R)-Pantoate in the cytosol. 2 dehydropantoate 2 reductase (EC 1.1.1.169), encoded by T546_RS0105105 or (T546_RS0105455 or T546_RS0107720).
- ATP + (R)-Pantothenate -> D-4-Phosphopantothenate + ADP + H+ in the cytosol. Pantothenate Kinase (EC 2.7.1.33), encoded by T546_RS0105805 or T546_RS0119260.
- D-4-Phosphopantothenate + ATP + L-cysteine -> N-((R)-4-Phosphopantothenoyl)-L-cysteine + AMP + H+ + Diphosphate in the cytosol. Phosphopantothenate-Cysteine Ligase (EC 6.3.2.-, 6.3.2.5), encoded by T546_RS0105800.
- N-((R)-4-Phosphopantothenoyl)-L-cysteine + H+ -> CO2 + Pantetheine 4-phosphate in the cytosol. Phosphopantothenoylcysteine Decarboxylase (EC 4.1.1.36), encoded by T546_RS0105800 and T546_RS0105800.
- ATP + H+ + Pantetheine 4-phosphate -> Dephospho-CoA + Diphosphate in the cytosol. Phosphopantetheine Adenylyltransferase (Ec 2.7.7.3), encoded by T546_RS0109360.
- ATP + Dephospho-CoA -> ADP + CoA + H+ in the cytosol. Dephospho Coenzyme A Kinase (EC 2.7.1.24), encoded by T546_RS0109735.
- D-4-Phosphopantothenate + CTP + L-cysteine -> N-((R)-4-Phosphopantothenoyl)-L-cysteine + CMP + H+ + Diphosphate in the cytosol. (R)-4-Phosphopantothenate:L-Cysteine Ligase Ec:6.3.2.5, encoded by T546_RS0105800.

Genes: T546_RS0109735, T546_RS0105105, T546_RS0105455, T546_RS0107720, T546_RS0105805, T546_RS0119260, T546_RS0105800, T546_RS0109360